Pathway: Folate biosynthesis - Fusobacterium vincentii 3_1_36A2
KEGG pathway fnc00790
Organism: Fusobacterium vincentii 3_1_36A2 (Prokaryotes > Bacteria > Fusobacteriota > Fusobacterium)
Derived from the reference map by orthology, which does not show that the pathway is active here.
Class: Metabolism > Metabolism of cofactors and vitamins

[Tetrahydrofolate biosynthesis, GTP => THF (module M00126, partly present)]
Step 1: GTP => Formamidopyrimidine nucleoside triphosphate. GTP + H2O <=> Formamidopyrimidine nucleoside triphosphate (R00428, EC 3.5.4.16). Catalysed by GTP cyclohydrolase IA: HMPREF0946_01811; GTP cyclohydrolase I: HMPREF0946_00775.
Step 2: Formamidopyrimidine nucleoside triphosphate => 2,5-Diaminopyrimidine nucleoside triphosphate. Formamidopyrimidine nucleoside triphosphate + H2O <=> 2,5-Diaminopyrimidine nucleoside triphosphate + Formate (R05046, EC 3.5.4.16). Catalysed by GTP cyclohydrolase IA: HMPREF0946_01811; GTP cyclohydrolase I: HMPREF0946_00775.
Step 3: 2,5-Diaminopyrimidine nucleoside triphosphate <=> 2,5-Diamino-6-(5'-triphosphoryl-3',4'-trihydroxy-2'-oxopentyl)-amino-4-oxopyrimidine (R05048, EC 3.5.4.16). Catalysed by GTP cyclohydrolase IA: HMPREF0946_01811; GTP cyclohydrolase I: HMPREF0946_00775.
Step 4: 2,5-Diamino-6-(5'-triphosphoryl-3',4'-trihydroxy-2'-oxopentyl)-amino-4-oxopyrimidine => 7,8-Dihydroneopterin 3'-triphosphate. 7,8-Dihydroneopterin 3'-triphosphate + H2O <=> 2,5-Diamino-6-(5'-triphosphoryl-3',4'-trihydroxy-2'-oxopentyl)-amino-4-oxopyrimidine (R04639, EC 3.5.4.16). Catalysed by GTP cyclohydrolase IA: HMPREF0946_01811; GTP cyclohydrolase I: HMPREF0946_00775.
Step 5: 7,8-Dihydroneopterin 3'-triphosphate => Dihydroneopterin phosphate. Reaction R04638. No gene is listed for this step.
Step 6: Dihydroneopterin phosphate => 7,8-Dihydroneopterin. Reaction R04621. No gene is listed for this step.
Step 7: 7,8-Dihydroneopterin => 6-(Hydroxymethyl)-7,8-dihydropterin. 7,8-Dihydroneopterin <=> Glycolaldehyde + 6-(Hydroxymethyl)-7,8-dihydropterin (R03504, EC 4.1.2.25). Catalysed by dihydroneopterin aldolase / 2-amino-4-hydroxy-6-hydroxymethyldihydropteridine diphosphokinase: HMPREF0946_01810.
Step 8: 6-(Hydroxymethyl)-7,8-dihydropterin => 6-Hydroxymethyl-7,8-dihydropterin diphosphate. ATP + 6-(Hydroxymethyl)-7,8-dihydropterin <=> AMP + 6-Hydroxymethyl-7,8-dihydropterin diphosphate (R03503, EC 2.7.6.3). Catalysed by dihydroneopterin aldolase / 2-amino-4-hydroxy-6-hydroxymethyldihydropteridine diphosphokinase: HMPREF0946_01810.
Step 9: From the product of step 7: 6-(Hydroxymethyl)-7,8-dihydropterin => Dihydropteroate. 6-(Hydroxymethyl)-7,8-dihydropterin + 4-Aminobenzoate <=> Dihydropteroate + H2O (R03066, EC 2.5.1.15). Catalysed by dihydropteroate synthase: HMPREF0946_01809.
Step 10: From the product of step 8: 6-Hydroxymethyl-7,8-dihydropterin diphosphate => Dihydropteroate. 6-Hydroxymethyl-7,8-dihydropterin diphosphate + 4-Aminobenzoate <=> Diphosphate + Dihydropteroate (R03067, EC 2.5.1.15). Catalysed by dihydropteroate synthase: HMPREF0946_01809.
Step 11: Dihydropteroate => Dihydrofolate. ATP + Dihydropteroate + L-Glutamate <=> ADP + Orthophosphate + Dihydrofolate (R02237, EC 6.3.2.12, 6.3.2.17). Catalysed by dihydrofolate synthase / folylpolyglutamate synthase: HMPREF0946_00476.
Step 12: Dihydrofolate <=> Tetrahydrofolate. Tetrahydrofolate + NAD+ <=> Dihydrofolate + NADH + H+ (R00936, EC 1.5.1.3). Catalysed by dihydrofolate reductase: HMPREF0946_01446. Alternatively: Tetrahydrofolate + NADP+ <=> Dihydrofolate + NADPH + H+ (R00939, EC 1.5.1.3). Catalysed by dihydrofolate reductase: HMPREF0946_01446.

[Further reactions]
- GTP => 2,5-Diamino-6-(5-phospho-D-ribosylamino)pyrimidin-4(3H)-one. GTP + 4 H2O <=> Formate + 2,5-Diamino-6-(5-phospho-D-ribosylamino)pyrimidin-4(3H)-one + 2 Orthophosphate (R00425, EC 3.5.4.25). Catalysed by 3,4-dihydroxy 2-butanone 4-phosphate synthase / GTP cyclohydrolase II: HMPREF0946_01196.
- Dihydrofolate <=> Folate. Dihydrofolate + NAD+ <=> Folate + NADH + H+ (R02235, EC 1.5.1.3). Catalysed by dihydrofolate reductase: HMPREF0946_01446.
- Folate => Tetrahydrofolate. Tetrahydrofolate + 2 NAD+ <=> Folate + 2 NADH + 2 H+ (R00937, EC 1.5.1.3). Catalysed by dihydrofolate reductase: HMPREF0946_01446.
- Tetrahydrofolate <=> THF-L-glutamate. ATP + Tetrahydrofolate + L-Glutamate <=> ADP + Orthophosphate + THF-L-glutamate (R00942, EC 6.3.2.17). Catalysed by dihydrofolate synthase / folylpolyglutamate synthase: HMPREF0946_00476.
- Folate => Tetrahydrofolate. Tetrahydrofolate + 2 NADP+ <=> Folate + 2 NADPH + 2 H+ (R00940, EC 1.5.1.3). Catalysed by dihydrofolate reductase: HMPREF0946_01446.
- Dihydrofolate <=> Folate. Dihydrofolate + NADP+ <=> Folate + NADPH + H+ (R02236, EC 1.5.1.3). Catalysed by dihydrofolate reductase: HMPREF0946_01446.
- 7,8-Dihydrobiopterin => Tetrahydrobiopterin. Tetrahydrobiopterin + NADP+ <=> 7,8-Dihydrobiopterin + NADPH + H+ (R11765, EC 1.5.1.3). Catalysed by dihydrofolate reductase: HMPREF0946_01446.
- Chorismate => 4-Amino-4-deoxychorismate. Chorismate + L-Glutamine <=> 4-Amino-4-deoxychorismate + L-Glutamate (R01716, EC 2.6.1.85). Catalysed by para-aminobenzoate synthetase component II: HMPREF0946_01323; para-aminobenzoate synthetase component I: HMPREF0946_01322.
- 4-Amino-4-deoxychorismate => 4-Aminobenzoate. 4-Amino-4-deoxychorismate <=> 4-Aminobenzoate + Pyruvate (R05553, EC 4.1.3.38). Catalysed by 4-amino-4-deoxychorismate lyase: HMPREF0946_01321.
- THF-polyglutamate <=> THF-polyglutamate. ATP + THF-polyglutamate(n) + L-Glutamate <=> ADP + Orthophosphate + THF-polyglutamate(n+1) (R04241, EC 6.3.2.17). Catalysed by dihydrofolate synthase / folylpolyglutamate synthase: HMPREF0946_00476.
